Oplah
Organism: Rattus norvegicus (translated from human by orthology)
Evidence: text mining, prediction, high-throughput screens or automatic expansion of pathway diagrams; not curated as such by hand
Identifier: A0A8I5ZZD3

Text-mined or predicted regulation:
- Transcription factors without a cited paper, each regulates transcription of Oplah: A0A8I5ZMQ8, Egr1, Esr1, Hnf4a [PAZAR, DoRothEA confidence D]; A6JCE7, Irf9, Mbd3, Smad5, Tead2 [ReMap, DoRothEA confidence D]; Mbd2 [HOCOMOCO, ReMap, DoRothEA confidence C]; Tfap2c [HOCOMOCO, PAZAR, DoRothEA confidence C]